One subsystem of AGORA2 Prevotella intermedia 17, a genome-scale metabolic model of Prevotella intermedia 17, version 2.01: 10 reactions and 11 genes.
Reactions are grouped by the subsystem they have in other AGORA2 strains.

1. 2-Deoxy-D-ribose-5-phosphate acetaldehyde-lyase, EC 4.1.2.4
   2-deoxy-D-ribose 5-phosphate(2-) <-> Acetaldehyde + Glyceraldehyde 3-phosphate  (cytoplasm)
   Genes: g.26179.CDS.654
   MetaNetX MNXR50871

2. Transaldolase, EC 2.2.1.2
   Glyceraldehyde 3-phosphate + Sedoheptulose 7-phosphate <-> D-Erythrose 4-phosphate + D-Fructose 6-phosphate  (cytoplasm)
   KEGG R01827; MetaNetX MNXR104715

3. Sedoheptulose 1,7-bisphosphate D-glyceraldehyde-3-phosphate-lyase, EC 4.1.2.13
   Sedoheptulose 1,7-bisphosphate <-> Dihydroxyacetone phosphate + D-Erythrose 4-phosphate  (cytoplasm)
   Genes: g.26179.CDS.1346
   MetaNetX MNXR2186

4. Transketolase, EC 2.2.1.1
   D-Erythrose 4-phosphate + D-xylulose 5-phosphate(2-) <-> D-Fructose 6-phosphate + Glyceraldehyde 3-phosphate  (cytoplasm)
   Genes: 246198.1.1798_42.peg
   KEGG R01830; MetaNetX MNXR104869

5. Transketolase, EC 2.2.1.1
   alpha-D-Ribose 5-phosphate + D-xylulose 5-phosphate(2-) <-> Glyceraldehyde 3-phosphate + Sedoheptulose 7-phosphate  (cytoplasm)
   Genes: 246198.1.1798_42.peg
   MetaNetX MNXR104868

6. ATPSedoheptulose 7-phosphate 1-phosphotransferase, EC 2.7.1.11
   ATP + Sedoheptulose 7-phosphate -> ADP + proton + Sedoheptulose 1,7-bisphosphate  (cytoplasm)
   Genes: g.26179.CDS.2348 or g.26179.CDS.351 or g.26179.CDS.245
   MetaNetX MNXR4174

7. Phosphopentomutase, EC 5.4.2.-, 5.4.2.2, 5.4.2.7
   alpha-D-Ribose 1-phosphate <-> alpha-D-Ribose 5-phosphate  (cytoplasm)
   Genes: g.26179.CDS.1279
   MetaNetX MNXR103115

8. Phosphoribosylpyrophosphate Synthetase, EC 2.7.6.1
   ATP + alpha-D-Ribose 5-phosphate <-> AMP + proton + 5-Phospho-alpha-D-ribose 1-diphosphate  (cytoplasm)
   Genes: g.26179.CDS.2156
   MetaNetX MNXR103215

9. Ribose-5-Phosphate Isomerase, EC 5.3.1.6
   alpha-D-Ribose 5-phosphate <-> D-ribulose 5-phosphate(2-)  (cytoplasm)
   Genes: 246198.1.1797_40.peg
   MetaNetX MNXR104084

10. Ribulose 5-Phosphate 3-Epimerase, EC 5.1.3.1
   D-ribulose 5-phosphate(2-) <-> D-xylulose 5-phosphate(2-)  (cytoplasm)
   Genes: g.26179.CDS.2171 or g.26179.CDS.2070
   KEGG R01529; MetaNetX MNXR104083

Subsystem: Pentose phosphate pathway